# Aminoacyl-tRNA biosynthesis - Burkholderia orbicola
KEGG pathway bcm00970
Organism: Burkholderia orbicola (Prokaryotes > Bacteria > Betaproteobacteria > Burkholderia)
Projected from a reference pathway through KEGG orthologs, so not all of it need apply to this organism.
Class: Genetic Information Processing > Translation

Reactions:
L-Asparaginyl-tRNA(Asn) => L-Aspartyl-tRNA(Asn). L-Asparaginyl-tRNA(Asn) + L-Glutamate + Orthophosphate + ADP <=> L-Aspartyl-tRNA(Asn) + L-Glutamine + ATP + H2O (R04212, EC 6.3.5.6). Catalysed by aspartyl-tRNA(Asn)/glutamyl-tRNA(Gln) amidotransferase subunit A: Bcenmc03_0981, Bcenmc03_4260, Bcenmc03_5252.
Glutaminyl-tRNA => L-Glutamyl-tRNA(Gln). Glutaminyl-tRNA + L-Glutamate + Orthophosphate + ADP <=> L-Glutamyl-tRNA(Gln) + L-Glutamine + ATP + H2O (R03905, EC 6.3.5.7). Catalysed by aspartyl-tRNA(Asn)/glutamyl-tRNA(Gln) amidotransferase subunit A: Bcenmc03_0981, Bcenmc03_4260, Bcenmc03_5252.
L-Glutamate => L-Glutamyl-tRNA(Glu). tRNA(Glu) + L-Glutamate + ATP <=> L-Glutamyl-tRNA(Glu) + Diphosphate + AMP (R05578, EC 6.1.1.17). Catalysed by glutamyl-tRNA synthetase: Bcenmc03_2075.

Other genes on the map:
Bcenmc03_R0006: tRNA-Ala [K14218]
Bcenmc03_R0009: tRNA-Ala [K14218]
Bcenmc03_R0019: tRNA-Ala [K14218]
Bcenmc03_R0058: tRNA-Ala [K14218]
Bcenmc03_R0065: tRNA-Ala [K14218]
Bcenmc03_R0081: tRNA-Ala [K14218]
Bcenmc03_R0087: tRNA-Ala [K14218]
Bcenmc03_R0005: tRNA-Arg [K14219]
Bcenmc03_R0028: tRNA-Arg [K14219]
Bcenmc03_R0029: tRNA-Arg [K14219]
Bcenmc03_R0030: tRNA-Arg [K14219]
Bcenmc03_R0040: tRNA-Arg [K14219]
Bcenmc03_R0069: tRNA-Arg [K14219]
Bcenmc03_R0033: tRNA-Asn [K14220]
Bcenmc03_R0034: tRNA-Asn [K14220]
Bcenmc03_R0049: tRNA-Asp [K14221]
Bcenmc03_R0052: tRNA-Asp [K14221]
Bcenmc03_R0054: tRNA-Asp [K14221]
Bcenmc03_R0056: tRNA-Asp [K14221]
Bcenmc03_R0038: tRNA-Cys [K14222]
Bcenmc03_R0074: tRNA-Gln [K14223]
Bcenmc03_R0053: tRNA-Glu [K14224]
Bcenmc03_R0055: tRNA-Glu [K14224]
Bcenmc03_R0057: tRNA-Glu [K14224]
Bcenmc03_R0013: tRNA-Gly [K14225]
Bcenmc03_R0025: tRNA-Gly [K14225]
Bcenmc03_R0035: tRNA-Gly [K14225]
Bcenmc03_R0036: tRNA-Gly [K14225]
Bcenmc03_R0037: tRNA-Gly [K14225]
Bcenmc03_R0047: tRNA-His [K14226]
Bcenmc03_R0008: tRNA-Ile [K14227]
Bcenmc03_R0018: tRNA-Ile [K14227]
Bcenmc03_R0066: tRNA-Ile [K14227]
Bcenmc03_R0080: tRNA-Ile [K14227]
Bcenmc03_R0086: tRNA-Ile [K14227]
Bcenmc03_R0043: tRNA-Leu [K14228]
Bcenmc03_R0044: tRNA-Leu [K14228]
Bcenmc03_R0045: tRNA-Leu [K14228]
Bcenmc03_R0051: tRNA-Leu [K14228]
Bcenmc03_R0068: tRNA-Leu [K14228]
Bcenmc03_R0072: tRNA-Leu [K14228]
Bcenmc03_R0084: tRNA-Leu [K14228]
Bcenmc03_R0024: tRNA-Lys [K14229]
Bcenmc03_R0076: tRNA-Lys [K14229]
Bcenmc03_R0046: tRNA-Met [K14230]
Bcenmc03_R0060: tRNA-Met [K14230]
Bcenmc03_R0070: tRNA-Met [K14230]
Bcenmc03_R0073: tRNA-Met [K14230]
Bcenmc03_R0077: tRNA-Met [K14230]
Bcenmc03_R0075: tRNA-Phe [K14231]
Bcenmc03_R0022: tRNA-Pro [K14232]
Bcenmc03_R0039: tRNA-Pro [K14232]
Bcenmc03_R0042: tRNA-Pro [K14232]
Bcenmc03_R0026: tRNA-Ser [K14233]
Bcenmc03_R0027: tRNA-Ser [K14233]
Bcenmc03_R0059: tRNA-Ser [K14233]
Bcenmc03_R0062: tRNA-Ser [K14233]
Bcenmc03_R0014: tRNA-Thr [K14234]
Bcenmc03_R0016: tRNA-Thr [K14234]
Bcenmc03_R0031: tRNA-Thr [K14234]
Bcenmc03_R0015: tRNA-Trp [K14235]
Bcenmc03_R0012: tRNA-Tyr [K14236]
Bcenmc03_R0004: tRNA-Val [K14237]
Bcenmc03_R0041: tRNA-Val [K14237]
Bcenmc03_R0050: tRNA-Val [K14237]
Bcenmc03_R0061: tRNA-Val [K14237]
Bcenmc03_3124: glutamyl-tRNA(Gln) amidotransferase,
Bcenmc03_3123: glutamyl-tRNA(Gln) amidotransferase,
Bcenmc03_3125: glutamyl-tRNA(Gln) amidotransferase,
